Squalene and cholesterol synthesis in Vagococcus fluvialis DSM 5731
Subsystem of AGORA2 Vagococcus fluvialis DSM 5731, a genome-scale metabolic model of Vagococcus fluvialis DSM 5731, version 2.01. It holds 5 reactions and 5 genes.

reaction | equation | compartment | EC | gene rule | PMID
Hydroxymethylglutaryl CoA synthase | CoA + H+ + Hydroxymethylglutaryl-CoA <-> Acetoacetyl-CoA + Acetyl-CoA + H2O | cytosol | 2.3.3.10 | DFR54_RS10985 | -
Mevalonate Kinase (ATP) Cytosol | ATP + (R)-mevalonate -> (R)-5-phosphonatomevalonate(3-) + ADP + H+ | cytosol | - | mvk | -
Phosphomevalonate Kinase, Cytosol | (R)-5-phosphonatomevalonate(3-) + ATP -> (R)-5-Diphosphomevalonate + ADP | cytosol | - | DFR54_RS07660 | -
Diphosphomevalonate Decarboxylase, Cytosol | (R)-5-Diphosphomevalonate + ATP -> ADP + CO2 + Isopentenyl diphosphate + phosphate | cytosol | - | mvaD | -
Isopentenyl-Diphosphate D-Isomerase | Isopentenyl diphosphate <-> Dimethylallyl diphosphate | cytosol | 5.3.3.2 | fni | -

Genes: mvaD, DFR54_RS10985, fni, mvk, DFR54_RS07660